Nucleotide excision repair - Acidithiobacillus thiooxidans
KEGG pathway atx03420
Organism: Acidithiobacillus thiooxidans (Prokaryotes > Bacteria > other Pseudomonadota > Acidithiobacillus)
The steps and any description are KEGG's general ones. This genome's genes are matched to them by orthology.
Class: Genetic Information Processing > Replication and repair

[Genes]
- mfd (GCD22_00452): transcription-repair coupling factor [K03723; EC 5.6.2.4]
- uvrA (GCD22_03430): ABC-ATPase UvrA [K03701]
- uvrB (GCD22_02952): excinuclease ABC subunit B [K03702]
- uvrC (GCD22_02939): excinuclease ABC subunit C [K03703]
- uvrD (GCD22_00111): DNA-dependent helicase II [K03657; EC 5.6.2.4]
- GCD22_00605: hypothetical protein [K03657; EC 5.6.2.4]
- GCD22_01782: hypothetical protein [K03657; EC 5.6.2.4]
- polA (GCD22_00116): DNA polymerase I [K02335; EC 2.7.7.7]
- ligA (GCD22_01355): DNA ligase (NAD(+)) LigA [K01972; EC 6.5.1.2]
- GCD22_01634: hypothetical protein [K01972; EC 6.5.1.2]
